Nucleotide Salvage Pathway in Clostridium collagenovorans DSM 3089
Subsystem of EMBL GEMs Clostridium collagenovorans DSM 3089, a genome-scale metabolic model of Clostridium collagenovorans DSM 3089. It holds 80 reactions and 46 genes.
The model file names no subsystems; reactions are grouped by the subsystem or pathway that their identifiers have in BiGG, VMH, KEGG or MetaCyc, so a group may be only a fragment of its pathway.

- 2',3'-Cyclic UMP + H2O => 3'-UMP + H+ in the periplasm. 2',3'-cyclic-nucleotide phosphodiesterase (UMP) (periplasm) (EC 3.1.4.16), encoded by WP_072831900.1.
- 3'-UMP + H2O => Phosphate + Uridine in the periplasm. 3'-nucleotidase (UMP) (periplasm) (EC 3.1.3.6), encoded by WP_072831900.1.
- 2',3'-Cyclic CMP + H2O => 3'-cmp + H+ in the periplasm. 2',3'-cyclic-nucleotide phosphodiesterase (CMP) (periplasm) (EC 3.1.4.16), encoded by WP_072831900.1.
- 3'-cmp + H2O => Cytidine + Phosphate in the periplasm. 3'-nucleotidase (CMP) (periplasm) (EC 3.1.3.6), encoded by WP_072831900.1.
- 2',3'-Cyclic AMP + H2O => 3'-AMP + H+ in the periplasm. 2',3'-cyclic-nucleotide phosphodiesterase (AMP) (periplasm) (EC 3.1.4.16), encoded by WP_072831900.1.
- 3'-AMP + H2O => Adenosine + Phosphate in the periplasm. 3'-nucleotidase (AMP) (periplasm) (EC 3.1.3.6), encoded by WP_072831900.1.
- 2',3'-Cyclic GMP + H2O => 3'-GMP + H+ in the periplasm. 2',3'-cyclic-nucleotide phosphodiesterase (GMP) (periplasm) (EC 3.1.4.16), encoded by WP_072831900.1.
- 3'-GMP + H2O => Guanosine + Phosphate in the periplasm. 3'-nucleotidase (GMP) (periplasm) (EC 3.1.3.6), encoded by WP_072831900.1.
- AMP + ATP <=> 2 ADP in the cytosol. Adenylate kinase (EC 2.7.4.3), encoded by WP_072831545.1.
- AMP + GTP <=> ADP + GDP in the cytosol. Adentylate kinase (GTP) (EC 2.7.4.4), no gene assigned.
- Adenosine + ATP => ADP + AMP + H+ in the cytosol. Adenosine kinase (EC 2.7.1.74), encoded by WP_084666019.1.
- ATP + H+ + H2O => ITP + Ammonium in the cytosol. ATP amine hydrolysis (spontaneous) (EC 3.5.4.18), spontaneous (no gene).
- H2O + ITP => H+ + IDP + Phosphate in the cytosol. Nucleoside-triphosphatase (ITP) (EC 3.6.1.5), encoded by WP_072829338.1.
- H2O + ITP => H+ + IMP + Diphosphate in the cytosol. Nucleoside triphosphate pyrophosphorylase (itp) (EC 3.6.1.8), encoded by WP_072832422.1 or WP_072832544.1.
- Cytosine + H+ + H2O => Ammonium + Uracil in the cytosol. Cytosine deaminase (EC 3.5.4.1), encoded by WP_072832786.1 or WP_072832814.1.
- Deoxyuridine + Phosphate <=> 2-Deoxy-D-ribose 1-phosphate + Uracil in the cytosol. Deoxyuridine phosphorylase (EC 2.4.2.4), encoded by WP_072829624.1 or WP_072831025.1.
- Deoxyadenosine + Phosphate <=> 2-Deoxy-D-ribose 1-phosphate + Adenine in the cytosol. Purine-nucleoside phosphorylase (Deoxyadenosine) (EC 2.4.2.1), encoded by WP_072831025.1 or WP_072832158.1.
- Deoxyguanosine + Phosphate <=> 2-Deoxy-D-ribose 1-phosphate + Guanine in the cytosol. Purine-nucleoside phosphorylase (Deoxyguanosine) (EC 2.4.2.4), encoded by WP_072832158.1.
- Deoxyinosine + Phosphate <=> 2-Deoxy-D-ribose 1-phosphate + Hypoxanthine in the cytosol. Purine-nucleoside phosphorylase (Deoxyinosine) (EC 2.4.2.4), encoded by WP_072832158.1.
- Phosphate + Thymidine <=> 2-Deoxy-D-ribose 1-phosphate + Thymine in the cytosol. Thymidine phosphorylase (EC 2.4.2.4), encoded by WP_072829624.1.
- Hypoxanthine + 5-Phospho-alpha-D-ribose 1-diphosphate => IMP + Diphosphate in the cytosol. Hypoxanthine phosphoribosyltransferase (Hypoxanthine) (EC 2.4.2.8), encoded by WP_072832533.1 or WP_072832672.1.
- Inosine + Phosphate <=> Hypoxanthine + Alpha-D-Ribose 1-phosphate in the cytosol. Purine-nucleoside phosphorylase (Inosine) (EC 2.4.2.15), encoded by WP_072832158.1.
- Adenosine + Phosphate <=> Adenine + Alpha-D-Ribose 1-phosphate in the cytosol. Purine-nucleoside phosphorylase (Adenosine) (EC 2.4.2.1), encoded by WP_072831025.1 or WP_072832158.1.
- Adenine + H+ + H2O => Hypoxanthine + Ammonium in the cytosol. Adenine deaminase (EC 3.5.4.2), encoded by WP_072832186.1.
- Adenine + 5-Phospho-alpha-D-ribose 1-diphosphate => AMP + Diphosphate in the cytosol. Adenine phosphoribosyltransferase (EC 2.4.2.8), encoded by WP_072832557.1 or WP_072832651.1.
- Guanosine + Phosphate <=> Guanine + Alpha-D-Ribose 1-phosphate in the cytosol. Purine-nucleoside phosphorylase (Guanosine) (EC 2.4.2.15), encoded by WP_072832158.1.
- Guanine + 5-Phospho-alpha-D-ribose 1-diphosphate => GMP + Diphosphate in the cytosol. Guanine phosphoribosyltransferase (EC 2.4.2.8), encoded by WP_072832533.1 or WP_072832557.1 or WP_072832672.1.
- ATP + GMP <=> ADP + GDP in the cytosol. Guanylate kinase (GMP:ATP) (EC 2.7.4.8), encoded by WP_072829318.1.
- Phosphate + Xanthosine <=> Alpha-D-Ribose 1-phosphate + Xanthine in the cytosol. Purine-nucleoside phosphorylase (Xanthosine) (EC 2.4.2.1), encoded by WP_072832158.1.
- Phosphate + Uridine <=> Alpha-D-Ribose 1-phosphate + Uracil in the cytosol. Pyrimidine-nucleoside phosphorylase (uracil) (EC 2.4.2.3), encoded by WP_072829624.1.
- 5-Phospho-alpha-D-ribose 1-diphosphate + Uracil => Diphosphate + UMP in the cytosol. Uracil phosphoribosyltransferase (EC 2.4.2.9), encoded by WP_072829546.1 or WP_072831416.1.
- ATP + UMP <=> ADP + UDP in the cytosol. UMP kinase (EC 2.7.4.4), encoded by WP_072829413.1.
- 5-Phospho-alpha-D-ribose 1-diphosphate + Xanthine => Diphosphate + Xanthosine 5'-phosphate in the cytosol. Xanthine phosphoribosyltransferase (EC 2.4.2.8), encoded by WP_072830989.1.
- Cytidine + H+ + H2O => Ammonium + Uridine in the cytosol. Cytidine deaminase (EC 3.5.4.5), encoded by WP_072832228.1.
- ATP + Uridine => ADP + H+ + UMP in the cytosol. Uridine kinase  ATPUridine (EC 2.7.1.48), encoded by WP_072829268.1 or WP_072832372.1.
- GTP + Uridine => GDP + H+ + UMP in the cytosol. Uridine kinase (GTP:Uridine) (EC 2.7.1.48), encoded by WP_072829268.1 or WP_072832372.1.
- ATP + Cytidine => ADP + CMP + H+ in the cytosol. ATP:cytidine 5'-phosphotransferase (EC 2.7.1.48), encoded by WP_072829268.1.
- Cytidine + GTP => CMP + GDP + H+ in the cytosol. Cytidine kinase (GTP) (EC 2.7.1.48), encoded by WP_072829268.1 or WP_072832372.1.
- ATP + CMP <=> ADP + CDP in the cytosol. Cytidylate kinase (CMP) (EC 2.7.4.25), encoded by WP_072830017.1.
- CDP + Reduced thioredoxin => DCDP + H2O + Oxidized thioredoxin in the cytosol. Ribonucleoside-diphosphate reductase (CDP) (EC 1.17.4.1), encoded by WP_072830832.1 or WP_072831298.1.
- ATP + DCMP <=> ADP + DCDP in the cytosol. Cytidylate kinase (dCMP) (EC 2.7.4.25), encoded by WP_072830017.1.
- Deoxycytidine + H+ + H2O => Deoxyuridine + Ammonium in the cytosol. Deoxycytidine deaminase (EC 3.5.4.5), encoded by WP_072832228.1.
- ATP + Deoxyuridine => ADP + DUMP + H+ in the cytosol. Deoxyuridine kinase (ATP:Deoxyuridine) (EC 2.7.1.21), encoded by WP_072831424.1.
- DUMP + 5,10-Methylenetetrahydrofolate => 7,8-Dihydrofolate + DTMP in the cytosol. Thymidylate synthase (EC 2.1.1.45), encoded by WP_072832830.1.
- ATP + DTMP <=> ADP + DTDP in the cytosol. DTMP kinase (EC 2.7.4.9), encoded by WP_072829015.1 or WP_072831591.1.
- ATP + DTDP <=> ADP + DTTP in the cytosol. Nucleoside-diphosphate kinase (ATP:dTDP) (EC 2.7.4.6), no gene assigned.
- DTTP + H2O => DTMP + H+ + Diphosphate in the cytosol. Nucleoside triphosphate pyrophosphorylase (dttp) (EC 3.6.1.19), encoded by WP_072832544.1.
- ATP + DUMP <=> ADP + DUDP in the cytosol. Uridylate kinase (dUMP) (EC 2.7.4.9), encoded by WP_072829413.1 or WP_072831591.1.
- ATP + DUDP <=> ADP + DUTP in the cytosol. Nucleoside-diphosphate kinase (ATP:dUDP) (EC 2.7.4.6), no gene assigned.
- 2 GTP => 2 Diphosphate + Cyclic diguanosine monophosphate in the cytosol. Diguanylate cyclase, encoded by WP_072829833.1 or WP_072830435.1 or WP_072830501.1 or WP_072831983.1 or WP_072832505.1 or WP_072832756.1 or WP_084666114.1 or WP_084666229.1.
- GTP + H+ + H2O => Ammonium + XTP in the cytosol. GTP amine hydrolysis (spontaneous), spontaneous (no gene).
- H2O + XTP => H+ + Diphosphate + Xanthosine 5'-phosphate in the cytosol. Nucleoside triphosphate pyrophosphorylase (xtp) (EC 3.6.1.66), encoded by WP_072832422.1.
- H2O + Inosine => Hypoxanthine + D-Ribose in the cytosol. Inosine hydrolase (EC 3.2.2.8), encoded by WP_072831653.1.
- H2O + 5-Phosphoguanylyl(3->5)guanosine => 2 GMP + H+ in the cytosol. Linear diguanylate phosphodiesterase, no gene assigned.
- ATP + UDP <=> ADP + UTP in the cytosol. Nucleoside-diphosphate kinase (ATP:UDP) (EC 2.7.4.6), no gene assigned.
- H2O + UTP => H+ + Diphosphate + UMP in the cytosol. Nucleoside triphosphate pyrophosphorylase (utp) (EC 3.6.1.8), encoded by WP_072832544.1.
- Reduced thioredoxin + UTP => DUTP + H2O + Oxidized thioredoxin in the cytosol. Ribonucleoside triphosphate reductase  UTP (EC 1.17.4.2), encoded by WP_072831467.1.
- ATP + H+ + Nicotinate D-ribonucleotide <=> Deamino-NAD+ + Diphosphate in the cytosol. Nicotinate-nucleotide adenylyltransferase (EC 2.7.7.18), encoded by WP_072832265.1.
- GTP + H2O => GDP + H+ + Phosphate in the cytosol. Nucleoside-triphosphatase (GTP) (EC 3.6.5.6), encoded by WP_072829090.1 or WP_072829338.1.
- CTP + H2O => CDP + H+ + Phosphate in the cytosol. Nucleoside-triphosphatase (CTP) (EC 3.6.1.5), encoded by WP_072829090.1 or WP_072829338.1.
- GTP + H2O => GMP + H+ + Diphosphate in the cytosol. Nucleoside triphosphate pyrophosphorylase (gtp) (EC 3.6.1.8), encoded by WP_072831211.1 or WP_072832032.1 or WP_072832544.1.
- CTP + H2O => CMP + H+ + Diphosphate in the cytosol. Nucleoside triphosphate pyrophosphorylase (ctp) (EC 3.6.1.8), encoded by WP_072831211.1 or WP_072832032.1 or WP_072832544.1.
- ATP + H2O => AMP + H+ + Diphosphate in the cytosol. Nucleoside triphosphate pyrophosphorylase (atp) (EC 3.6.1.8), encoded by WP_072832544.1.
- ADP + Reduced thioredoxin => DADP + H2O + Oxidized thioredoxin in the cytosol. Ribonucleoside-diphosphate reductase (ADP) (EC 1.17.4.1), encoded by WP_072830832.1 or WP_072831298.1.
- ATP + DAMP <=> ADP + DADP in the cytosol. Deoxyadenylate kinase (EC 2.7.4.3), encoded by WP_072829170.1 or WP_072831545.1.
- GDP + Reduced thioredoxin => DGDP + H2O + Oxidized thioredoxin in the cytosol. Ribonucleoside-diphosphate reductase (GDP) (EC 1.17.4.1), encoded by WP_072830832.1 or WP_072831298.1.
- ATP + DGMP <=> ADP + DGDP in the cytosol. Deoxyguanylate kinase (dGMP:ATP) (EC 2.7.4.8), encoded by WP_072829318.1.
- ATP + DGDP <=> ADP + DGTP in the cytosol. Nucleoside-diphosphate kinase (ATP:dGDP) (EC 2.7.4.6), no gene assigned.
- DGTP + H2O => DGMP + H+ + Diphosphate in the cytosol. Nucleoside triphosphate pyrophosphorylase (dgtp) (EC 3.6.1.19), encoded by WP_072831211.1 or WP_072832032.1 or WP_072832544.1.
- Reduced thioredoxin + UDP => DUDP + H2O + Oxidized thioredoxin in the cytosol. Ribonucleoside-diphosphate reductase (UDP) (EC 1.17.4.1), encoded by WP_072830832.1 or WP_072831298.1.
- ATP + Reduced thioredoxin => DATP + H2O + Oxidized thioredoxin in the cytosol. Ribonucleoside triphosphate reductase  ATP (EC 1.17.4.2), encoded by WP_072831467.1.
- DATP + H+ + H2O => DITP + Ammonium in the cytosol. DATP amine hydrolysis (spontaneous), spontaneous (no gene).
- DITP + H2O => DIMP + H+ + Diphosphate in the cytosol. Nucleoside triphosphate pyrophosphorylase (ditp) (EC 3.6.1.66), encoded by WP_072832422.1 or WP_072832544.1.
- DIMP + H2O => Deoxyinosine + Phosphate in the cytosol. 5'-nucleotidase (dIMP), no gene assigned.
- DATP + H2O => DAMP + H+ + Diphosphate in the cytosol. Nucleoside triphosphate pyrophosphorylase (datp) (EC 3.6.1.19), encoded by WP_072832544.1.
- GTP + Reduced thioredoxin => DGTP + H2O + Oxidized thioredoxin in the cytosol. Ribonucleoside triphosphate reductase  GTP (EC 1.17.4.2), encoded by WP_072831467.1.
- CTP + Reduced thioredoxin => DCTP + H2O + Oxidized thioredoxin in the cytosol. Ribonucleoside triphosphate reductase  CTP (EC 1.17.4.2), encoded by WP_072831467.1.
- DCTP + H2O => DCMP + H+ + Diphosphate in the cytosol. Nucleoside triphosphate pyrophosphorylase (dctp) (EC 3.6.1.65), encoded by WP_072831211.1 or WP_072832032.1 or WP_072832544.1.
- ATP + Thymidine => ADP + DTMP + H+ in the cytosol. Thymidine kinase (ATP:thymidine) (EC 2.7.1.21), encoded by WP_072831424.1.
- H2O + Xanthosine => D-Ribose + Xanthine in the cytosol. Xanthosine hydrolase (EC 3.2.2.1), encoded by WP_072831653.1.

Genes: WP_072831900.1, WP_072832186.1, WP_072831545.1, WP_084666019.1, WP_072832557.1, WP_072832651.1, WP_072832786.1, WP_072832814.1, WP_072832228.1, WP_072829268.1, WP_072832372.1, WP_072830017.1, WP_072829170.1, WP_072829318.1, WP_072829833.1, WP_072830435.1, WP_072830501.1, WP_072831983.1, WP_072832505.1, WP_072832756.1, WP_084666114.1, WP_084666229.1, WP_072829015.1, WP_072831591.1, WP_072831424.1, WP_072829624.1, WP_072831025.1, WP_072832533.1, WP_072832672.1, WP_072831653.1, WP_072832265.1, WP_072829338.1, WP_072829090.1, WP_072831211.1, WP_072832032.1, WP_072832544.1, WP_072832422.1, WP_072832158.1, WP_072830832.1, WP_072831298.1, WP_072831467.1, WP_072832830.1, WP_072829413.1, WP_072829546.1, WP_072831416.1, WP_072830989.1